AGORA2 Klebsiella oxytoca ERR2221348: Lipopolysaccharide biosynthesis
Organism: Klebsiella oxytoca ERR2221348
30 reactions and 19 genes.
Reactions are grouped by the subsystem they have in other AGORA2 strains.

reaction | equation | compartment | EC | gene rule | PMID
3-deoxy-D-manno-octulosonic-acid 8-phosphate synthease, reversible | D-Arabinose 5-phosphate + H2O + Phosphoenolpyruvate <=> 3-Deoxy-D-manno-octulosonate 8-phosphate + phosphate | cytoplasm | 2.5.1.55 | ERR2221348.contigs.RAST.CDS.3772 | -
3-deoxy-manno-octulosonate-8-phosphatase | H2O + 3-Deoxy-D-manno-octulosonate 8-phosphate => 3-Deoxy-D-manno-2-octulosonate + phosphate | cytoplasm | 3.1.3.45 | ERR2221348.contigs.RAST.CDS.727 | -
3-deoxy-manno-octulosonate cytidylyltransferase | CTP + 3-Deoxy-D-manno-2-octulosonate => CMP-3-deoxy-D-manno-octulosonate + Diphosphate | cytoplasm | 2.7.7.38 | ERR2221348.contigs.RAST.CDS.1357 | -
3-deoxy-D-manno-octulosonic acid transferase | CMP-3-deoxy-D-manno-octulosonate + KDO-lipid IV(A) <=> CMP + H+ + KDO(2)-lipid IV(A) | cytoplasm | 2.4.99.13 | ERR2221348.contigs.RAST.CDS.1803 | -
Endotoxin Synthesis (lauroyl transferase) | Dodecanoyl-ACP (n-C12:0ACP) + KDO(2)-lipid IV(A) => acyl carrier protein + KDO(2)-lipid IV(A) with laurate | cytoplasm | 2.3.1.- | ERR2221348.contigs.RAST.CDS.2368 or ERR2221348.contigs.RAST.CDS.2604 or ERR2221348.contigs.RAST.CDS.3635 | -
Endotoxin Synthesis (myristoyl transferase) | KDO(2)-lipid IV(A) with laurate + Myristoyl-ACP (n-C14:0ACP) => acyl carrier protein + KDO(2)-lipid (A) | cytoplasm | 2.3.1.- | - | -
heptosyltransferase I (LPS core synthesis) | ADP-L-glycero-D-manno-heptose + KDO(2)-lipid (A) => ADP + H+ + heptosyl-kdo2-lipidA | cytoplasm | 2.4.1.- | ERR2221348.contigs.RAST.CDS.1794 | -
heptosyltransferase II (LPS core synthesis) | ADP-L-glycero-D-manno-heptose + heptosyl-kdo2-lipidA => ADP + H+ + heptosyl-heptosyl-kdo2-lipidA | cytoplasm | 2.4.1.- | ERR2221348.contigs.RAST.CDS.1793 | -
LPS heptose kinase I (LPS core synthesis) | ATP + heptosyl-heptosyl-kdo2-lipidA => ADP + H+ + phospho-heptosyl-heptosyl-kdo2-lipidA | cytoplasm | 2.7.1.166 | - | -
heptosyltransferase III (LPS core synthesis) | ADP-L-glycero-D-manno-heptose + phospho-heptosyl-heptosyl-kdo2-lipidA => ADP + H+ + heptosyl-phospho-heptosyl-heptosyl-kdo2-lipidA | cytoplasm | 2.4.1.- | ERR2221348.contigs.RAST.CDS.1799 | -
LPS heptose kinase II (LPS core synthesis) | ATP + heptosyl-phospho-heptosyl-heptosyl-kdo2-lipidA => ADP + H+ + phospho-heptosyl-phospho-heptosyl-heptosyl-kdo2-lipidA | cytoplasm | 2.7.1.167 | - | -
3-deoxy-D-manno-octulosonic acid transferase III (LPS core biosynthesis) | CMP-3-deoxy-D-manno-octulosonate + phospho-heptosyl-phospho-heptosyl-heptosyl-kdo2-lipidA => CMP + H+ + kdo-phospho-heptosyl-phospho-heptosyl-heptosyl-kdo2-lipidA | cytoplasm | 2.4.99.12 | ERR2221348.contigs.RAST.CDS.1795 | -
rhamnosyltransferase I (LPS core biosynthesis) | dTDP-L-rhamnose + kdo-phospho-heptosyl-phospho-heptosyl-heptosyl-kdo2-lipidA => dTDP + H+ + inner core oligosaccharide lipid A (E coli) | cytoplasm | 2.4.1.- | - | -
glucosyltransferase I (LPS core synthesis) | inner core oligosaccharide lipid A (E coli) + UDPglucose => glucosyl-inner core oligosaccharide lipid A + H+ + UDP | cytoplasm | 2.4.1.- | ERR2221348.contigs.RAST.CDS.1800 | -
galactosyltransferase I (LPS core synthesis) | glucosyl-inner core oligosaccharide lipid A + UDPglucose => galactosyl-glucosyl-inner core oligosaccharide lipid A + H+ + UDP | cytoplasm | 2.4.1.- | - | -
glucosyltransferase II (LPS core synthesis) | galactosyl-glucosyl-inner core oligosaccharide lipid A + UDPglucose => glucosyl-galactosyl-glucosyl-inner core oligosaccharide lipid A + H+ + UDP | cytoplasm | 2.4.1.- | - | -
glucosyltransferase III (LPS core synthesis) | glucosyl-galactosyl-glucosyl-inner core oligosaccharide lipid A + UDPglucose => glucosyl-glucosyl-galactosyl-glucosyl-inner core oligosaccharide lipid A + H+ + UDP | cytoplasm | 2.4.1.- | - | -
heptosyltransferase IV (LPS core synthesis) | ADP-L-glycero-D-manno-heptose + glucosyl-glucosyl-galactosyl-glucosyl-inner core oligosaccharide lipid A => ADP + core oligosaccharide lipid A + H+ | cytoplasm | 2.4.1.56 | - | -
3-deoxy-D-manno-octulosonic acid transferase | CMP-3-deoxy-D-manno-octulosonate + 2,3,23-Tetrakis(beta-hydroxymyristoyl)-D-glucosaminyl-1,6-beta-D-glucosamine 1,4-bisphosphate => CMP + H+ + KDO-lipid IV(A) | cytoplasm | 2.4.99.12 | ERR2221348.contigs.RAST.CDS.1803 | -
sedoheptulose 7-phosphate isomerase (reversible) | Sedoheptulose 7-phosphate <=> D-Glycero-D-manno-heptose 7-phosphate | cytoplasm | 5.3.1.- | - | -
D-glycero-D-manno-heptose 7-phosphate kinase | ATP + D-Glycero-D-manno-heptose 7-phosphate => ADP + D-Glycero-D-manno-heptose 1,7-bisphosphate + H+ | cytoplasm | 2.7.1.167, 2.7.7.70 | - | -
D-glycero-D-manno-heptose 1,7-bisphosphate phosphatase | D-Glycero-D-manno-heptose 1,7-bisphosphate + H2O => D-Glycero-D-manno-heptose 1-phosphate + phosphate | cytoplasm | 3.1.3.82, 3.1.3.83 | ERR2221348.contigs.RAST.CDS.3241 | -
D-glycero-D-manno-hepose 1-phosphate adenyltransferase | ATP + D-Glycero-D-manno-heptose 1-phosphate + H+ => ADP-D-glycero-D-manno-heptose + Diphosphate | cytoplasm | 2.7.1.167, 2.7.7.70 | - | -
ADP-D-glycero-D-manno-heptose epimerase | ADP-D-glycero-D-manno-heptose => ADP-L-glycero-D-manno-heptose | cytoplasm | 5.1.3.20 | ERR2221348.contigs.RAST.CDS.1792 | -
dTDP-4-dehydrorhamnose reductase, reversible | dTDP-4-dehydro-6-deoxy-L-mannose(2-) + H+ + NADPH <=> dTDP-L-rhamnose + NADP+ | cytoplasm | 1.1.1.133 | - | -
UDP-3-O-acetylglucosamine deacetylase | H2O + UDP-3-O-(3-hydroxytetradecanoyl)-N-acetylglucosamine => Acetate + UDP-3-O-(3-hydroxytetradecanoyl)-D-glucosamine | cytoplasm | 3.5.1.108 | ERR2221348.contigs.RAST.CDS.3361 | -
UDP-3-O-(3-hydroxymyristoyl)glucosamine acyltransferase | (R)-3-Hydroxytetradecanoyl-[acyl-carrier protein] + UDP-3-O-(3-hydroxytetradecanoyl)-D-glucosamine => acyl carrier protein + H+ + UDP-2,3-bis(3-hydroxytetradecanoyl)glucosamine | cytoplasm | 2.3.1.191 | ERR2221348.contigs.RAST.CDS.3264 | -
Lipid A disaccaride synthase | 2,3-Bis(3-hydroxytetradecanoyl)-beta-D-glucosaminyl 1-phosphate + UDP-2,3-bis(3-hydroxytetradecanoyl)glucosamine => H+ + Lipid A Disaccharide + UDP | cytoplasm | 2.4.1.182 | ERR2221348.contigs.RAST.CDS.3261 | -
Tetraacyldisaccharide 4kinase | ATP + Lipid A Disaccharide => ADP + H+ + 2,3,23-Tetrakis(beta-hydroxymyristoyl)-D-glucosaminyl-1,6-beta-D-glucosamine 1,4-bisphosphate | cytoplasm | 2.7.1.130 | ERR2221348.contigs.RAST.CDS.1354 | -
UDP-sugar hydrolase | H2O + UDP-2,3-bis(3-hydroxytetradecanoyl)glucosamine => 2 H+ + 2,3-Bis(3-hydroxytetradecanoyl)-beta-D-glucosaminyl 1-phosphate + UMP | cytoplasm | 3.6.1.45 | ERR2221348.contigs.RAST.CDS.4849 | -

Genes: ERR2221348.contigs.RAST.CDS.1792, ERR2221348.contigs.RAST.CDS.1803, ERR2221348.contigs.RAST.CDS.2368, ERR2221348.contigs.RAST.CDS.2604, ERR2221348.contigs.RAST.CDS.3635, ERR2221348.contigs.RAST.CDS.1800, ERR2221348.contigs.RAST.CDS.3241, ERR2221348.contigs.RAST.CDS.1794, ERR2221348.contigs.RAST.CDS.1793, ERR2221348.contigs.RAST.CDS.1799, ERR2221348.contigs.RAST.CDS.1357, ERR2221348.contigs.RAST.CDS.727, ERR2221348.contigs.RAST.CDS.3772, ERR2221348.contigs.RAST.CDS.3261, ERR2221348.contigs.RAST.CDS.1795, ERR2221348.contigs.RAST.CDS.1354, ERR2221348.contigs.RAST.CDS.3264, ERR2221348.contigs.RAST.CDS.3361, ERR2221348.contigs.RAST.CDS.4849